Amino acid metabolism > biosynthesis > aspartate family > aspartate-derived amino acids > methionine > transsulfuration pathway > cystathionine gamma-synthase
Pisum sativum, MapMan bin assignment (PLAZA 5.0)

Identifier: 4.1.2.2.6.1.1
Parent bin: Amino acid metabolism > biosynthesis > aspartate family > aspartate-derived amino acids > methionine > transsulfuration pathway

Genes assigned to this bin (1):
- Psat3g199280
